Protoheme biosynthesis in Pseudoalteromonas luteoviolacea DSM 6061

Class: Porphyrin-containing compound metabolism. Proteins placed by automatic annotation (unreviewed entries).

Sub-pathway: protoheme from protoporphyrin-IX
Step 1 of 1: protoporphyrin ferrochelatase (EC 4.98.1.1); coproporphyrin ferrochelatase (EC 4.99.1.9). Genes: hemH (N475_19515, A0A166VW15)
  heme b + 2 H(+) = protoporphyrin IX + Fe(2+) [RHEA:22584]
  Fe-coproporphyrin III + 2 H(+) = coproporphyrin III + Fe(2+) [RHEA:49572]
